Base excision repair - Pseudarthrobacter sp. NIBRBAC000502771
KEGG pathway psni03410
Organism: Pseudarthrobacter sp. NIBRBAC000502771 (Prokaryotes > Bacteria > Actinomycetota > Pseudarthrobacter)
Genes are placed on KEGG's reference pathway by orthology. The organism may not use every step.
Class: Genetic Information Processing > Replication and repair

Base excision repair (BER) is the predominant DNA damage repair pathway for the processing of small base lesions, derived from oxidation and alkylation damages. BER is normally defined as DNA repair initiated by lesion-specific DNA glycosylases and completed by either of the two sub-pathways: short-patch BER where only one nucleotide is replaced and long-patch BER where 2-13 nucleotides are replaced. Each sub-pathway of BER relies on the formation of protein complexes that assemble at the site of the DNA lesion and facilitate repair in a coordinated fashion. This process of complex formation appears to provide an increase in specificity and efficiency to the BER pathway, thereby facilitating the maintenance of genome integrity by preventing the accumulation of highly toxic repair intermediates.

Genes:
  nth (NIBR502771_08535): endonuclease III [K10773; EC 3.2.2.-, 4.2.99.18]
  NIBR502771_00880: uracil-DNA glycosylase [K03648; EC 3.2.2.27]
  NIBR502771_03830: A/G-specific adenine glycosylase [K03575; EC 3.2.2.31]
  NIBR502771_18140: DNA-3-methyladenine glycosylase [K03652; EC 3.2.2.21]
  mutM (NIBR502771_13160): bifunctional DNA-formamidopyrimidine glycosylase/DNA-(apurinic or apyrimidinic site) lyase [K10563; EC 3.2.2.23, 4.2.99.18]
  NIBR502771_17840: Fpg/Nei family DNA glycosylase [K10563; EC 3.2.2.23, 4.2.99.18]
  NIBR502771_01640: Fpg/Nei family DNA glycosylase [K05522; EC 3.2.2.-, 4.2.99.18]
  NIBR502771_13600: Fpg/Nei family DNA glycosylase [K05522; EC 3.2.2.-, 4.2.99.18]
  NIBR502771_18145: DNA-3-methyladenine glycosylase 2 family protein [K13529; EC 3.2.2.21]
  NIBR502771_05180: DNA-3-methyladenine glycosylase I [K01246; EC 3.2.2.20]
  xth (NIBR502771_02505): exodeoxyribonuclease III [K01142; EC 3.1.11.2]
  xth (NIBR502771_19850): exodeoxyribonuclease III [K01142; EC 3.1.11.2]
  polA (NIBR502771_15450): DNA polymerase I [K02335; EC 2.7.7.7]
  ligA (NIBR502771_19080): NAD-dependent DNA ligase LigA [K01972; EC 6.5.1.2]
